One subsystem of AGORA2 Rahnella aquatilis CIP 78 65 ATCC 33071, a genome-scale metabolic model of Rahnella aquatilis CIP 78 65 ATCC 33071, version 2.01: 13 reactions and 11 genes.

- D-Erythrose 4-phosphate + H2O + NAD+ ⇌ 4-Phospho-D-erythronate + 2 H+ + NADH in the cytosol. Erythrose 4-phosphate dehydrogenase (EC 1.2.1.72), encoded by (RAHAQ2_RS11280 or RAHAQ2_RS10555) or RAHAQ2_RS17355.
- 4-Phospho-D-erythronate + NAD+ ⇌ H+ + NADH + 2-Oxo-3-hydroxy-4-phosphobutanoate in the cytosol. Erythronate 4-phosphate (4per) dehydrogenase (EC 1.1.1.290), encoded by RAHAQ2_RS06260.
- L-glutamate + 2-Oxo-3-hydroxy-4-phosphobutanoate ⇌ 2-Oxoglutarate + O-Phospho-4-hydroxy-L-threonine in the cytosol. O-Phospho-4-hydroxy-L-threonine:2-oxoglutarate aminotransferase (EC 2.6.1.52), encoded by RAHAQ2_RS15900 or RAHAQ2_RS07555.
- H2O + O-Phospho-4-hydroxy-L-threonine → 4-Hydroxy-L-threonine + phosphate in the cytosol. 4-Hydroxy-L-threonine synthase (EC 4.2.3.1), encoded by RAHAQ2_RS18750.
- NAD+ + O-Phospho-4-hydroxy-L-threonine ⇌ 2-Amino-3-oxo-4-phosphonooxybutyrate + H+ + NADH in the cytosol. NAD-dependent threonine 4-phosphate dehydrogenase (EC 1.1.1.262), encoded by RAHAQ2_RS18585.
- 3-Amino-2-oxopropyl phosphate + 1-deoxy-D-xylulose 5-phosphate → 2 H2O + H+ + Pyridoxine 5-phosphate + phosphate in the cytosol. pyridoxine 5-phosphate synthase (EC 2.6.99.2), encoded by RAHAQ2_RS16920.
- O2 + Pyridoxine 5-phosphate → Hydrogen peroxide + Pyridoxal 5-phosphate in the cytosol. Pyridoxine 5-Phosphate Oxidase (EC 1.4.3.5), encoded by RAHAQ2_RS13520.
- NAD+ + Pyridoxine 5-phosphate → H+ + NADH + Pyridoxal 5-phosphate in the cytosol. pyridoxine 5-phosphate oxidase (anaerboic (EC 1.4.3.5), no gene assigned.
- Glyceraldehyde 3-phosphate + L-glutamine + D-ribulose 5-phosphate(2-) → L-glutamate + 3 H2O + H+ + phosphate + Pyridoxal 5-phosphate in the cytosol. Pyridoxine biosynthesis glutamine amidotransferase (EC 2.4.2.-), no gene assigned.
- ATP + Pyridoxamine → ADP + H+ + Pyridoxamine 5-phosphate in the cytosol. Pyridoxamine Kinase (EC 2.7.1.35), encoded by RAHAQ2_RS13510.
- H2O + O2 + Pyridoxamine 5-phosphate → Hydrogen peroxide + Ammonium + Pyridoxal 5-phosphate in the cytosol. Pyridoxamine 5-Phosphate Oxidase (EC 1.4.3.5), encoded by RAHAQ2_RS13520.
- ATP + Pyridoxal → ADP + H+ + Pyridoxal 5-phosphate in the cytosol. Pyridoxal Kinase (EC 2.7.1.35), encoded by RAHAQ2_RS13510.
- ATP + Pyridoxine → ADP + H+ + Pyridoxine 5-phosphate in the cytosol. Pyridoxine Kinase (EC 2.7.1.35), encoded by RAHAQ2_RS13510.

Subsystem: Vitamin B6 metabolism